Gut microbiome atlas model msp_1691: D-Alanine metabolism
Organism: unclassified Phascolarctobacterium (metagenomic species pangenome msp_1691)
3 reactions.
The model file names no subsystems; reactions are grouped by the subsystem or pathway that their identifiers have in BiGG, VMH, KEGG or MetaCyc, so a group may be only a fragment of its pathway.

- L-Alanine ⇌ D-Alanine in the cytosol. L-Alanine racemase (EC 5.1.1.1), no gene assigned.
- 2-Oxoglutarate + D-Alanine ⇌ Pyruvate + D-Glutamate in the cytosol. D-Alanine:2-oxoglutarate aminotransferase (EC 2.6.1.21), no gene assigned.
- ATP + 2 D-Alanine → ADP + Phosphate + H+ + Ala-Ala in the cytosol. D-AlanineD-Alanine ligase (ADP-forming) (EC 6.3.2.4), no gene assigned.